# Chromatin organisation > nucleosome remodeling > other chromatin remodeling activities > SSO1653-like group > chromatin remodeling factor (Mot1)

Organism: Triticum aestivum
Source: MapMan bin assignment (PLAZA 5.0)

Genes assigned to this bin (3):
- LOC123071000 (TATA-binding protein-associated factor BTAF1)
- LOC123149857 (TATA-binding protein-associated factor BTAF1)
- LOC123183411 (TATA-binding protein-associated factor BTAF1)

Identifier: 12.4.8.2.2
Parent bin: Chromatin organisation > nucleosome remodeling > other chromatin remodeling activities > SSO1653-like group
